Pathway: Arginine biosynthesis - Stappia indica
KEGG pathway siw00220
Organism: Stappia indica (Prokaryotes > Bacteria > Alphaproteobacteria > Stappia)
Derived from the reference map by orthology, which does not show that the pathway is active here.
Class: Metabolism > Amino acid metabolism

## Ornithine biosynthesis, glutamate => ornithine (module M00028, complete in this genome)
1) L-Glutamate => N-Acetyl-L-glutamate. Acetyl-CoA + L-Glutamate <=> CoA + N-Acetyl-L-glutamate (R00259, EC 2.3.1.1). Catalysed by glutamate N-acetyltransferase / amino-acid N-acetyltransferase: argJ (GH266_11025).
2) N-Acetyl-L-glutamate => N-Acetyl-L-glutamate 5-phosphate. ATP + N-Acetyl-L-glutamate <=> ADP + N-Acetyl-L-glutamate 5-phosphate (R02649, EC 2.7.2.8). Catalysed by acetylglutamate kinase: argB (GH266_17155).
3) N-Acetyl-L-glutamate 5-phosphate => N-Acetyl-L-glutamate 5-semialdehyde. N-Acetyl-L-glutamate 5-semialdehyde + Orthophosphate + NADP+ <=> N-Acetyl-L-glutamate 5-phosphate + NADPH + H+ (R03443, EC 1.2.1.38). Catalysed by N-acetyl-gamma-glutamyl-phosphate reductase: argC (GH266_11940).
4) N-Acetyl-L-glutamate 5-semialdehyde => N-Acetylornithine. N-Acetylornithine + 2-Oxoglutarate <=> N-Acetyl-L-glutamate 5-semialdehyde + L-Glutamate (R02283, EC 2.6.1.11). Catalysed by acetylornithine/N-succinyldiaminopimelate aminotransferase: GH266_18965.
5) N-Acetylornithine => L-Ornithine. N-Acetylornithine + H2O <=> Acetate + L-Ornithine (R00669, EC 3.5.1.16). Catalysed by acetylornithine deacetylase: argE (GH266_08150), GH266_03970, argE (GH266_10735), argE (GH266_21660). Alternatively: N-Acetylornithine + L-Glutamate <=> L-Ornithine + N-Acetyl-L-glutamate (R02282, EC 2.3.1.35). Catalysed by glutamate N-acetyltransferase / amino-acid N-acetyltransferase: argJ.

## Arginine biosynthesis, ornithine => arginine (module M00844, complete in this genome)
1) Carbamoyl phosphate + L-Ornithine => L-Citrulline. Carbamoyl phosphate + L-Ornithine <=> Orthophosphate + L-Citrulline (R01398, EC 2.1.3.3). Catalysed by ornithine carbamoyltransferase: argF (GH266_18970).
2) L-Citrulline + L-Aspartate => N-(L-Arginino)succinate. ATP + L-Citrulline + L-Aspartate <=> AMP + Diphosphate + N-(L-Arginino)succinate (R01954, EC 6.3.4.5). Catalysed by argininosuccinate synthase: GH266_12875.
3) N-(L-Arginino)succinate => L-Arginine + Fumarate. N-(L-Arginino)succinate <=> Fumarate + L-Arginine (R01086, EC 4.3.2.1). Catalysed by argininosuccinate lyase: argH (GH266_11730).

## Ornithine-ammonia cycle (module M00978, partly present)
1) Ammonia => L-Glutamine. ATP + L-Glutamate + Ammonia <=> ADP + Orthophosphate + L-Glutamine (R00253, EC 6.3.1.2). Catalysed by glutamine synthetase: glnA (GH266_02945), GH266_17755, GH266_17765, GH266_13610.
2) L-Glutamine => Carbamoyl phosphate. 2 ATP + L-Glutamine + HCO3- + H2O <=> 2 ADP + Orthophosphate + L-Glutamate + Carbamoyl phosphate (R00575, EC 6.3.5.5). Catalysed by carbamoyl-phosphate synthase large subunit: carB (GH266_07235); carbamoyl-phosphate synthase small subunit: carA (GH266_07215).
3) Carbamoyl phosphate => L-Citrulline. Reaction R01398 (argF), as in step 1 of module M00844.
4) L-Citrulline => N-(L-Arginino)succinate. Reaction R01954 (GH266_12875), as in step 2 of module M00844.
5) N-(L-Arginino)succinate => L-Arginine. Reaction R01086 (argH), as in step 3 of module M00844.
6) L-Arginine => CO2 + Ammonia. Reaction R13308. No gene is listed for this step.

## Further reactions
  N-Acetyl-L-citrulline => L-Citrulline. N-Acetyl-L-citrulline + H2O <=> Acetate + L-Citrulline (R09107, EC 3.5.1.16). Catalysed by acetylornithine deacetylase: argE, GH266_03970.
  L-Arginine => L-Ornithine + Urea. L-Arginine + H2O <=> L-Ornithine + Urea (R00551, EC 3.5.3.1). Catalysed by arginase: rocF (GH266_00685).
  L-Glutamate <=> Ammonia. L-Glutamate + NAD+ + H2O <=> 2-Oxoglutarate + Ammonia + NADH + H+ (R00243, EC 1.4.1.2). Catalysed by glutamate dehydrogenase: GH266_11950.
  L-Glutamine => Ammonia. L-Glutamine + H2O <=> L-Glutamate + Ammonia (R00256, EC 3.5.1.2, 6.3.5.5). Catalysed by carbamoyl-phosphate synthase large subunit: carB; carbamoyl-phosphate synthase small subunit: carA; phosphoribosylformylglycinamidine synthase subunit PurQ / glutaminase: purQ (GH266_05690).
  Urea => Ammonia + HCO3-. Urea + 2 H2O <=> HCO3- + 2 Ammonia (R13420, EC 3.5.1.5). Catalysed by urease subunit alpha: ureC (GH266_11820); urease subunit beta: GH266_11810; urease subunit gamma: GH266_11805.
  2-Oxoglutarate => L-Glutamate. L-Aspartate + 2-Oxoglutarate <=> Oxaloacetate + L-Glutamate (R00355, EC 2.6.1.1). Catalysed by aspartate aminotransferase: GH266_07290, GH266_14270.

## Modules complete in this genome
  Ornithine biosynthesis, glutamate => ornithine (M00028)
  Arginine biosynthesis, ornithine => arginine (M00844)
